Pathway: Folate transport and metabolism - Myotis brandtii (Brandt's bat)
KEGG pathway myb04981
Organism: Myotis brandtii (Brandt's bat) (Eukaryotes > Animals > Mammals > Chiroptera)
The steps and any description are KEGG's general ones. This genome's genes are matched to them by orthology.
Class: Organismal Systems > Digestive system

Genes:
- 102239982: dihydrofolate reductase [K00287; EC 1.5.1.3]
- DHFR (102251066): dihydrofolate reductase [K00287; EC 1.5.1.3]
- MTHFD1 (102241254): methylenetetrahydrofolate dehydrogenase, cyclohydrolase and formyltetrahydrofolate synthetase 1 [K00288; EC 1.5.1.5, 3.5.4.9, 6.3.4.3]
- BHMT (102252728): betaine--homocysteine S-methyltransferase [K00544; EC 2.1.1.5]
- BHMT2 (102252435): betaine--homocysteine S-methyltransferase 2 [K00547; EC 2.1.1.10]
- MTR (102263870): 5-methyltetrahydrofolate-homocysteine methyltransferase [K00548; EC 2.1.1.13]
- TYMS (102240198): thymidylate synthetase [K00560; EC 2.1.1.45]
- SHMT1 (102240748): serine hydroxymethyltransferase 1 [K00600; EC 2.1.2.1]
- SHMT2 (102252248): serine hydroxymethyltransferase 2 [K00600; EC 2.1.2.1]
- FPGS (102263871): folylpolyglutamate synthase [K01930; EC 6.3.2.17]
- MTHFS (102239957): methenyltetrahydrofolate synthetase [K01934; EC 6.3.3.2]
- SLCO1B3 (102253889): solute carrier organic anion transporter family member 1B3 [K05043]
- ABCC1 (102239517): ATP binding cassette subfamily C member 1 [K05665; EC 7.6.2.3]
- ABCC2 (102260793): ATP binding cassette subfamily C member 2 [K05666]
- ABCC3 (102248432): ATP binding cassette subfamily C member 3 [K05667]
- ABCC5 (102263728): ATP binding cassette subfamily C member 5 [K05668]
- ABCC4 (102262345): ATP binding cassette subfamily C member 4 [K05673]
- 102241811: ATP-binding cassette sub-family G member 2 [K05681]
- ABCG2 (102245195): ATP-binding cassette sub-family G member 2 [K05681]
- 102257643: solute carrier family 22 member 6 [K08203]
- 102248426: folate receptor alpha-like [K13649]
- 102248730: folate receptor beta [K13649]
- 102254055: folate receptor alpha-like [K13649]
- 102255082: folate receptor alpha-like [K13649]
- 102255389: folate receptor beta-like [K13649]
- SLCO2B1 (102239083): solute carrier organic anion transporter family member 2B1 [K14352]
- FOLH1B (102258767): folate hydrolase 1B [K14592; EC 3.4.17.21]
- SLC19A1 (102246491): solute carrier family 19 member 1 [K14609]
- SLC46A1 (102251643): solute carrier family 46 member 1 [K14613]
- MTHFR (102245334): methylenetetrahydrofolate reductase [K25004; EC 1.5.1.53]
